Hydrogen sulfide biosynthesis in Yoonia vestfoldensis SKA53

Class: Sulfur metabolism. Proteins placed by automatic annotation (unreviewed entries).

Sub-pathway: sulfite from sulfate
Step 1 of 3: sulfate adenylyltransferase (EC 2.7.7.4); adenylyl-sulfate kinase (EC 2.7.1.25). Genes: cysC (SKA53_08711, A3V7F8)
  sulfate + ATP + H(+) = adenosine 5'-phosphosulfate + diphosphate [RHEA:18133]
  adenosine 5'-phosphosulfate + ATP = 3'-phosphoadenylyl sulfate + ADP + H(+) [RHEA:24152]
